One subsystem of EMBL GEMs Actinomyces vaccimaxillae DSM 15804, a genome-scale metabolic model of Actinomyces vaccimaxillae DSM 15804: 11 reactions and 10 genes.
The model file names no subsystems; reactions are grouped by the subsystem or pathway that their identifiers have in BiGG, VMH, KEGG or MetaCyc, so a group may be only a fragment of its pathway.

- Allantoate + H2O <-> (-)-Ureidoglycolate + Urea in the cytosol. Allantoate amidinohydrolase  reversible (EC 3.5.3.4), no gene assigned.
- ATP + Alpha-D-Ribose 5-phosphate <-> AMP + H+ + 5-Phospho-alpha-D-ribose 1-diphosphate in the cytosol. Phosphoribosylpyrophosphate synthetase (EC 2.7.6.1), encoded by WP_022868701.1.
- ATP + 5-Phospho-alpha-D-ribose 1-diphosphate -> Diphosphate + 1-(5-Phosphoribosyl)-ATP in the cytosol. ATP phosphoribosyltransferase (EC 2.4.2.17), encoded by WP_022867795.1.
- H2O + 1-(5-Phosphoribosyl)-ATP -> H+ + Diphosphate + 1-(5-Phosphoribosyl)-AMP in the cytosol. Phosphoribosyl-ATP pyrophosphatase (EC 3.6.1.31), encoded by WP_022867794.1.
- H2O + 1-(5-Phosphoribosyl)-AMP -> 1-(5-Phosphoribosyl)-5-[(5-phosphoribosylamino)methylideneamino]imidazole-4-carboxamide in the cytosol. Phosphoribosyl-AMP cyclohydrolase (EC 3.5.4.19), encoded by WP_022867858.1.
- 1-(5-Phosphoribosyl)-5-[(5-phosphoribosylamino)methylideneamino]imidazole-4-carboxamide <-> 5-[(5-phospho-1-deoxyribulos-1-ylamino)methylideneamino]-1-(5-phosphoribosyl)imidazole-4-carboxamide in the cytosol. 1-(5-phosphoribosyl)-5-[(5-phosphoribosylamino)methylideneamino)imidazole-4-carboxamide isomerase (EC 5.3.1.16), encoded by WP_022868018.1.
- L-Glutamine + 5-[(5-phospho-1-deoxyribulos-1-ylamino)methylideneamino]-1-(5-phosphoribosyl)imidazole-4-carboxamide -> 5-Amino-1-(5-Phospho-D-ribosyl)imidazole-4-carboxamide + D-erythro-1-(Imidazol-4-yl)glycerol 3-phosphate + L-Glutamate + H+ in the cytosol. Imidazole-glycerol-3-phosphate synthase (EC 4.1.3.-), encoded by WP_022867763.1.
- D-erythro-1-(Imidazol-4-yl)glycerol 3-phosphate -> H2O + 3-(Imidazol-4-yl)-2-oxopropyl phosphate in the cytosol. Imidazoleglycerol-phosphate dehydratase (EC 4.2.1.19), encoded by WP_022868021.1.
- L-Glutamate + 3-(Imidazol-4-yl)-2-oxopropyl phosphate -> 2-Oxoglutarate + L-Histidinol phosphate in the cytosol. Histidinol-phosphate transaminase (EC 2.6.1.9), encoded by WP_022868022.1.
- H2O + L-Histidinol phosphate -> L-Histidinol + Phosphate in the cytosol. Histidinol-phosphatase (EC 3.1.3.15), encoded by WP_022868403.1.
- H2O + L-Histidinol + 2 NAD+ -> 3 H+ + L-Histidine + 2 NADH in the cytosol. Histidinol dehydrogenase (EC 1.1.1.23), encoded by WP_022868023.1.

Subsystem: Histidine metabolism